Organism: Mus musculus (translated from human by orthology)
Evidence: text mining, prediction, high-throughput screens or automatic expansion of pathway diagrams; not curated as such by hand

Text-mined or predicted regulation:
- Transcription factors without a cited paper, each regulates transcription of [this gene product]: Cebpa, Ctcf, E2f4, Egr1, Esr1, Ets1, Foxa1, Foxp1, Gata3, Runx1, Stat1, Tfap2c [PAZAR, DoRothEA confidence D]

Target: Kbtbd11
Identifier: Q8BNW9
Protein name: Kelch repeat and BTB domain-containing protein 11